Organism: Rattus norvegicus (translated from human by orthology)
Evidence: text mining, prediction, high-throughput screens or automatic expansion of pathway diagrams; not curated as such by hand

Text-mined or predicted regulation:
Transcription factors without a cited paper, each regulates transcription of [this gene product]: A0A8I5ZMQ8 [ARACNe-GTEx, PAZAR, DoRothEA confidence D]; E2f4, Egr1, Ets1, Foxa1, Gata3, Tfap2c [PAZAR, DoRothEA confidence D]; Irf9 [ReMap, DoRothEA confidence D]; Nrf1 [ENCODE-proximal, ReMap, DoRothEA confidence D]

Target: F7F4P0
Identifier: F7F4P0